L-serine biosynthesis in Falsihalocynthiibacter arcticus

Class: Amino-acid biosynthesis. Proteins placed by automatic annotation (unreviewed entries).

Sub-pathway: L-serine from 3-phospho-D-glycerate
Step 1 of 3: phosphoglycerate dehydrogenase (EC 1.1.1.95); 2-oxoglutarate reductase (EC 1.1.1.399). Genes: RC74_06600 (A0A126UZ49)
  (2R)-3-phosphoglycerate + NAD(+) = 3-phosphooxypyruvate + NADH + H(+) [RHEA:12641]
  (R)-2-hydroxyglutarate + NAD(+) = 2-oxoglutarate + NADH + H(+) [RHEA:49612]
Step 2 of 3: phosphoserine transaminase (EC 2.6.1.52). Genes: RC74_06605 (A0A126UZB8)
  O-phospho-L-serine + 2-oxoglutarate = 3-phosphooxypyruvate + L-glutamate [RHEA:14329]
Step 3 of 3: phosphoserine phosphatase (EC 3.1.3.3). Genes: RC74_06610 (A0A126UYL9)
  O-phospho-L-serine + H2O = L-serine + phosphate [RHEA:21208]
  O-phospho-D-serine + H2O = D-serine + phosphate [RHEA:24873]
